Transport, extracellular in Anaerosporomusa subterranea RU4
Subsystem of EMBL GEMs Anaerosporomusa subterranea RU4, a genome-scale metabolic model of Anaerosporomusa subterranea RU4. It holds 41 reactions and 19 genes.
The model file names no subsystems; reactions are grouped by the subsystem or pathway that their identifiers have in BiGG, VMH, KEGG or MetaCyc, so a group may be only a fragment of its pathway.

1. 4 aminobutyrate reversible transport in via proton symport (ABUTt2r)
   4-Aminobutanoate [extracellular space] + H+ [extracellular space] <=> 4-Aminobutanoate [cytosol] + H+ [cytosol]
   Genes: WP_066239777.1

2. Acetoacetate transport via proton symport (ACACt2)
   Acetoacetate [extracellular space] + H+ [extracellular space] <=> Acetoacetate [cytosol] + H+ [cytosol]
   Genes: WP_066242718.1

3. Acetaldehyde reversible transport (ACALDt)
   Acetaldehyde [extracellular space] <=> Acetaldehyde [cytosol]
   Genes: none (spontaneous)

4. D arabinose reversible transport (ARAB_Dt)
   D Arabinose [extracellular space] <=> D Arabinose [cytosol]

5. L-asparate transport via proton symport (3 H) (ASPt2_3)
   L-Aspartate [extracellular space] + 3 H+ [extracellular space] => L-Aspartate [cytosol] + 3 H+ [cytosol]
   Genes: WP_066237582.1

6. Butyrate transport via proton symport, reversible (BUTt2r)
   Butyrate (n-C4:0) [extracellular space] + H+ [extracellular space] <=> Butyrate (n-C4:0) [cytosol] + H+ [cytosol]
   Genes: WP_066242718.1

7. Benzoate transport (diffusion) (BZt)
   Benzoate [extracellular space] <=> Benzoate [cytosol]
   Genes: none (spontaneous)

8. Lysine/Cadaverine antiporter (CADVt)
   1,5-Diaminopentane [cytosol] + H+ [extracellular space] + L-Lysine [extracellular space] => H+ [cytosol] + L-Lysine [cytosol] + 1,5-Diaminopentane [extracellular space]

9. Choline transport via proton symport (CHLt2)
   Choline [extracellular space] + H+ [extracellular space] <=> Choline [cytosol] + H+ [cytosol]

10. CO2 transporter via diffusion (CO2t)
   CO2 [extracellular space] <=> CO2 [cytosol]
   Genes: none (spontaneous)

11. Deoxycytidine transport in via proton symport (DCYTt2)
   Deoxycytidine [extracellular space] + H+ [extracellular space] => Deoxycytidine [cytosol] + H+ [cytosol]

12. D lactate transport via proton symport (D_LACt2)
   H+ [extracellular space] + D-Lactate [extracellular space] <=> H+ [cytosol] + D-Lactate [cytosol]
   Genes: WP_066244132.1

13. Ethanolamine transport via diffusion  extracellular (ETHAt)
   Ethanolamine [extracellular space] <=> Ethanolamine [cytosol]

14. Fumarate transport via proton symport (3 H) (FUMt2_3)
   Fumarate [extracellular space] + 3 H+ [extracellular space] => Fumarate [cytosol] + 3 H+ [cytosol]
   Genes: WP_066236628.1 or WP_066237582.1

15. Glyceraldehyde facilitated diffusion (GLYALDt)
   D-Glyceraldehyde [extracellular space] <=> D-Glyceraldehyde [cytosol]

16. Glycolate transport via proton symport, reversible (GLYCLTt2r)
   Glycolate [extracellular space] + H+ [extracellular space] <=> Glycolate [cytosol] + H+ [cytosol]
   Genes: WP_066244132.1

17. Glycine reversible transport via proton symport (GLYt2r)
   Glycine [extracellular space] + H+ [extracellular space] <=> Glycine [cytosol] + H+ [cytosol]
   Genes: WP_066239777.1

18. Glutathione transport (GTHRDt2)
   Reduced glutathione [extracellular space] => Reduced glutathione [cytosol]

19. Guanine reversible transport via proton symport (GUAt2r)
   Guanine [extracellular space] + H+ [extracellular space] => Guanine [cytosol] + H+ [cytosol]
   Genes: WP_066244805.1

20. H2O transport via diffusion (H2Ot)
   H2O [extracellular space] <=> H2O [cytosol]
   Genes: none (spontaneous)

21. H2St
   Hydrogen sulfide [extracellular space] <=> Hydrogen sulfide [cytosol]
   Genes: none (spontaneous)

22. Hypoxanthine reversible transport via proton symport (HXANt2r)
   H+ [extracellular space] + Hypoxanthine [extracellular space] => H+ [cytosol] + Hypoxanthine [cytosol]
   Genes: WP_066244805.1

23. Potassium reversible transport  via proton symport (Kt2r)
   H+ [extracellular space] + Potassium [extracellular space] => H+ [cytosol] + Potassium [cytosol]
   Genes: WP_066238176.1

24. L lactate reversible transport via proton symport (L_LACt2r)
   H+ [extracellular space] + L-Lactate [extracellular space] <=> H+ [cytosol] + L-Lactate [cytosol]
   Genes: WP_066244067.1 or WP_066244132.1

25. Malate transport via proton symport (3 H) (MALt2_3)
   3 H+ [extracellular space] + L-Malate [extracellular space] => 3 H+ [cytosol] + L-Malate [cytosol]
   Genes: WP_066237582.1

26. Alpha ketoglutaratemalate transporter (AKGMAL)
   2-Oxoglutarate [cytosol] + L-Malate [extracellular space] <=> L-Malate [cytosol] + 2-Oxoglutarate [extracellular space]
   Genes: WP_066242143.1

27. 2 oxoglutarate reversible transport via symport (AKGt2r)
   2-Oxoglutarate [extracellular space] + H+ [extracellular space] <=> 2-Oxoglutarate [cytosol] + H+ [cytosol]
   Genes: WP_066241594.1

28. Sodium proton antiporter  HNA is 11 (NAt3_1)
   Sodium [cytosol] + H+ [extracellular space] => H+ [cytosol] + Sodium [extracellular space]
   Genes: WP_066237563.1

29. Ammonia reversible transport (NH4t)
   Ammonium [extracellular space] <=> Ammonium [cytosol]
   Genes: WP_066237800.1 (can also be spontaneous)

30. NO transport (diffusion) (NOt)
   Nitric oxide [extracellular space] <=> Nitric oxide [cytosol]

31. O2 transport  diffusion (O2t)
   O2 [extracellular space] <=> O2 [cytosol]
   Genes: none (spontaneous)

32. Phosphate reversible transport via symport (PIt2r)
   H+ [extracellular space] + Phosphate [extracellular space] <=> H+ [cytosol] + Phosphate [cytosol]
   Genes: WP_066242388.1

33. Pantothenate sodium symporter (PNTOt4)
   Sodium [extracellular space] + (R)-Pantothenate [extracellular space] <=> Sodium [cytosol] + (R)-Pantothenate [cytosol]
   Genes: WP_066237211.1

34. L proline reversible transport via proton symport (PROt2r)
   H+ [extracellular space] + L-Proline [extracellular space] <=> H+ [cytosol] + L-Proline [cytosol]
   Genes: WP_066239777.1 or WP_066240914.1 or WP_082816937.1

35. Na+/Proline-L symporter (PROt4)
   Sodium [extracellular space] + L-Proline [extracellular space] => Sodium [cytosol] + L-Proline [cytosol]
   Genes: WP_082816937.1

36. Pyruvate transport in via proton symport (PYRt2)
   H+ [extracellular space] + Pyruvate [extracellular space] <=> H+ [cytosol] + Pyruvate [cytosol]
   Genes: WP_066244067.1

37. Spermidine transport out via proton antiport (SPMDt3)
   Spermidine [cytosol] + H+ [extracellular space] => H+ [cytosol] + Spermidine [extracellular space]
   Genes: WP_066239644.1

38. Thiamine transport in via proton symport (THMt2)
   H+ [extracellular space] + Thiamin [extracellular space] => H+ [cytosol] + Thiamin [cytosol]

39. Citrate transport via succinate antiport (CITt7)
   Succinate [cytosol] + Citrate [extracellular space] => Citrate [cytosol] + Succinate [extracellular space]
   Genes: WP_066243804.1

40. Succintate transport via proton symport (3 H) (SUCCt2_3)
   3 H+ [extracellular space] + Succinate [extracellular space] => 3 H+ [cytosol] + Succinate [cytosol]
   Genes: WP_066237582.1

41. Succinate transport via proton symport (SUCCt2r)
   H+ [extracellular space] + Succinate [extracellular space] <=> H+ [cytosol] + Succinate [cytosol]
   Genes: WP_066241091.1 or WP_066241594.1

Genes: WP_066239777.1, WP_066242718.1, WP_066242143.1, WP_066241594.1, WP_066237582.1, WP_066243804.1, WP_066244132.1, WP_066236628.1, WP_066244805.1, WP_066238176.1, WP_066244067.1, WP_066237563.1, WP_066237800.1, WP_066242388.1, WP_066237211.1, WP_066240914.1, WP_082816937.1, WP_066239644.1, WP_066241091.1